Membrane Metabolism in Leptolyngbya valderiana BDU 20041
Subsystem of EMBL GEMs Leptolyngbya valderiana BDU 20041, a genome-scale metabolic model of Leptolyngbya valderiana BDU 20041. It holds 13 reactions and 7 genes.
The model file names no subsystems; reactions are grouped by the subsystem or pathway that their identifiers have in BiGG, VMH, KEGG or MetaCyc, so a group may be only a fragment of its pathway.

- 3 H+ + (S)-Methylmalonyl-CoA + 2 NADPH + Arachidic acid => CO2 + CoA + H2O + 2 NADP+ + Methyl behenic acid in the cytosol. FASm220, encoded by WP_082901777.1.
- 3 H+ + (S)-Methylmalonyl-CoA + 2 NADPH + Methyl behenic acid => CO2 + CoA + H2O + 2 NADP+ + Dimethyl lignoceric acid in the cytosol. FASm240, encoded by WP_082901777.1.
- 3 H+ + (S)-Methylmalonyl-CoA + 2 NADPH + Dimethyl lignoceric acid => CO2 + CoA + H2O + 2 NADP+ + Tri-methyl hexacosanoate in the cytosol. FASm260, encoded by WP_082901777.1.
- 3 H+ + (S)-Methylmalonyl-CoA + 2 NADPH + Tri-methyl hexacosanoate => CO2 + CoA + H2O + 2 NADP+ + Tetra-methyl octacosanoate in the cytosol. FASm280, encoded by WP_082901777.1.
- 2 H+ + 2 Tetra-methyl octacosanoate + Phthiocerol A => 2 H2O + Phthiocerol dimycocerosate A (Mtb) in the cytosol. PDIMAS, encoded by WP_082901577.1.
- 5 L Glutamyl L alanine => L-Alanine + 5-Oxoproline in the cytosol. GGLUCT2, no gene assigned.
- Acyl carrier protein + Arachidyl coenzyme A <=> CoA + Eicosanoyl-ACP (n-C20:0) in the cytosol. ARACHTA, no gene assigned.
- 14 H+ + 2 Malonyl-CoA + 2 (S)-Methylmalonyl-CoA + 10 NADPH + Eicosanoyl-ACP (n-C20:0) => 2 CO2 + 4 CoA + 5 H2O + 10 NADP+ + Phthiocerol precursor bound ACP in the cytosol. PREPTHS, encoded by WP_063715515.1 and WP_063715516.1 and WP_063715517.1 and WP_063719383.1.
- H2O + Phthiocerol precursor bound ACP => Acyl carrier protein + H+ + Phthiocerol precursor in the cytosol. PREPHACPH, encoded by WP_063715522.1.
- Acyl carrier protein + Phthiocerol precursor bound coenzyme A <=> CoA + Phthiocerol precursor bound ACP in the cytosol. PREPTTA, no gene assigned.
- ATP + CoA + Phthiocerol precursor => AMP + Diphosphate + Phthiocerol precursor bound coenzyme A in the cytosol. FACOALPREPH, encoded by WP_082901577.1.
- H+ + Phthiocerol precursor => CO2 + Phthiodolone in the cytosol. PHTHDLS, no gene assigned.
- S-Adenosyl-L-methionine + NADPH + Phthiodolone => S-Adenosyl-L-homocysteine + NADP+ + Phthiocerol A in the cytosol. PHTHS, no gene assigned.